# RNA processing > RNA export > receptor-mediated nuclear transport > RNA Cap-Binding Complex (CBC) > component CBP20

Organism: Zea mays
Source: MapMan bin assignment (MapMan store resource 537)

Genes assigned to this bin (1):
- LOC100283725 (uncharacterized LOC100283725)

Identifier: 16.3.1.3.2
Parent bin: RNA processing > RNA export > receptor-mediated nuclear transport > RNA Cap-Binding Complex (CBC)
